One subsystem of AGORA2 Exiguobacterium undae ERR2221363, a genome-scale metabolic model of Exiguobacterium undae ERR2221363, version 2.01: 14 reactions and 9 genes.

- Glyceraldehyde 3-phosphate + H+ + Pyruvate => CO2 + 1-deoxy-D-xylulose 5-phosphate in the cytosol. 1-deoxy-D-xylulose 5-phosphate synthase (EC 4.1.3.37), encoded by ERR2221363.contigs.RAST.CDS.1161.
- 1-deoxy-D-xylulose 5-phosphate + H+ + NADPH <=> 2-C-methyl-D-erythritol 4-phosphate + NADP+ in the cytosol. 1-deoxy-D-xylulose reductoisomerase, reversible (EC 1.1.1.267), encoded by ERR2221363.contigs.RAST.CDS.3020.
- 2-C-methyl-D-erythritol 4-phosphate + CTP + H+ => 4-(cytidine 5-diphospho)-2-C-methyl-D-erythritol + Diphosphate in the cytosol. 2-C-methyl-D-erythritol 4-phosphate cytidylyltransferase (EC 2.7.7.60), encoded by ERR2221363.contigs.RAST.CDS.540.
- 4-(cytidine 5-diphospho)-2-C-methyl-D-erythritol + ATP => 2-phospho-4-(cytidine 5-diphospho)-2-C-methyl-D-erythritol + ADP + H+ in the cytosol. 4-(cytidine 5-diphospho)-2-C-methyl-D-erythritol kinase (EC 2.7.1.148), encoded by ERR2221363.contigs.RAST.CDS.200.
- 2-phospho-4-(cytidine 5-diphospho)-2-C-methyl-D-erythritol => 2-C-methyl-D-erythritol 2,4-cyclodiphosphate + CMP in the cytosol. 2-C-methyl-D-erythritol 2,4-cyclodiphosphate synthase (EC 4.6.1.12), encoded by ERR2221363.contigs.RAST.CDS.539.
- 2-C-methyl-D-erythritol 2,4-cyclodiphosphate + NADH => 1-hydroxy-2-methyl-2-(E)-butenyl 4-diphosphate + H2O + NAD+ in the cytosol. 2C-methyl-D-erythritol 2,4 cyclodiphosphate dehydratase (EC 1.17.7.1), encoded by ERR2221363.contigs.RAST.CDS.1108.
- 1-hydroxy-2-methyl-2-(E)-butenyl 4-diphosphate + H+ + NADH => Dimethylallyl diphosphate + H2O + NAD+ in the cytosol. 1-hydroxy-2-methyl-2-(E)-butenyl 4-diphosphate reductase (dmpp) (EC 1.17.1.2), encoded by ERR2221363.contigs.RAST.CDS.2020.
- 1-hydroxy-2-methyl-2-(E)-butenyl 4-diphosphate + H+ + NADPH <=> Dimethylallyl diphosphate + H2O + NADP+ in the cytosol. 4-hydroxy-3-methylbut-2-enyl diphosphate reductase (NADP), reversible (EC 1.17.1.2), encoded by ERR2221363.contigs.RAST.CDS.2020.
- 1-hydroxy-2-methyl-2-(E)-butenyl 4-diphosphate + H+ + NADH => H2O + Isopentenyl diphosphate + NAD+ in the cytosol. 1-hydroxy-2-methyl-2-(E)-butenyl 4-diphosphate reductase (ipdp) (EC 1.17.1.2), encoded by ERR2221363.contigs.RAST.CDS.2020.
- 2-trans,6-trans,10-trans-geranylgeranyl diphosphate(3-) + Isopentenyl diphosphate => all-trans-Pentaprenyl diphosphate + Diphosphate in the cytosol. geranylgeranyltranstransferase (EC 2.5.1.81), encoded by ERR2221363.contigs.RAST.CDS.3068 or ERR2221363.contigs.RAST.CDS.3066.
- Isopentenyl diphosphate + all-trans-Pentaprenyl diphosphate => all-trans-Hexaprenyl diphosphate + Diphosphate in the cytosol. trans-pentaprenyltranstransferase (EC 2.5.1.90), encoded by ERR2221363.contigs.RAST.CDS.3068 or ERR2221363.contigs.RAST.CDS.3066.
- all-trans-Hexaprenyl diphosphate + Isopentenyl diphosphate => all-trans-Heptaprenyl diphosphate + Diphosphate in the cytosol. trans-hexaprenyltranstransferase (EC 2.5.1.30), encoded by ERR2221363.contigs.RAST.CDS.3068 and ERR2221363.contigs.RAST.CDS.3066.
- all-trans-Heptaprenyl diphosphate + Isopentenyl diphosphate => all-trans-Octaprenyl diphosphate + Diphosphate in the cytosol. all-trans-Heptaprenyltransferase (EC 2.5.1.90), no gene assigned.
- 1-hydroxy-2-methyl-2-(E)-butenyl 4-diphosphate + H+ + NADPH => H2O + Isopentenyl diphosphate + NADP+ in the cytosol. isopentenyl-diphosphateNAD(P)+ oxidoreductase (EC 1.17.1.2), encoded by ERR2221363.contigs.RAST.CDS.2020.

Subsystem: Terpenoid backbone biosynthesis